A KEGG organism pathway
Organism: Tropicibacter oceani (Prokaryotes > Bacteria > Alphaproteobacteria > Tropicibacter)
Genes are placed on KEGG's reference pathway by orthology. The organism may not use every step.

Reactions:
  L-Tyrosine <=> 3-(4-Hydroxyphenyl)pyruvate. L-Tyrosine + 2-Oxoglutarate <=> 3-(4-Hydroxyphenyl)pyruvate + L-Glutamate (R00734, EC 2.6.1.1, 2.6.1.9). Catalysed by aspartate aminotransferase: QF118_07800; aspartate aminotransferase: QF118_04725; histidinol-phosphate aminotransferase: hisC (QF118_01965), QF118_17615.
  Prephenate => 3-(4-Hydroxyphenyl)pyruvate. Prephenate + NAD+ <=> 3-(4-Hydroxyphenyl)pyruvate + CO2 + NADH + H+ (R01728, EC 1.3.1.12). Catalysed by cyclohexadieny/prephenate dehydrogenase: QF118_01960.

Name of this pathway: Novobiocin biosynthesis - Tropicibacter oceani
KEGG pathway try00401
Class: Metabolism > Biosynthesis of other secondary metabolites
